# Isoflavonoid biosynthesis - Prunus persica (peach)
KEGG pathway pper00943
Organism: Prunus persica (peach) (Eukaryotes > Plants > Eudicots > Rose family)
Derived from the reference map by orthology, which does not show that the pathway is active here.
Class: Metabolism > Biosynthesis of other secondary metabolites

Reactions
Formononetin => 2'-Hydroxyformononetin. Formononetin + [Reduced NADPH---hemoprotein reductase] + Oxygen <=> 2'-Hydroxyformononetin + [Oxidized NADPH---hemoprotein reductase] + H2O (R06560, EC 1.14.14.89, 1.14.14.90). Catalysed by isoflavone/4'-methoxyisoflavone 2'-hydroxylase: 18774581, 18774650, 18773681, 18773715, 18774146, 18774496.
Daidzein => 2'-Hydroxydaidzein. Daidzein + [Reduced NADPH---hemoprotein reductase] + Oxygen <=> 2'-Hydroxydaidzein + [Oxidized NADPH---hemoprotein reductase] + H2O (R06606, EC 1.14.14.90). Catalysed by isoflavone/4'-methoxyisoflavone 2'-hydroxylase: 18774581, 18774650, 18773681, 18773715, 18774146, 18774496.
Pseudobaptigenin => 2',7-Dihydroxy-4',5'-methylenedioxyisoflavone. Pseudobaptigenin + [Reduced NADPH---hemoprotein reductase] + Oxygen <=> 2',7-Dihydroxy-4',5'-methylenedioxyisoflavone + [Oxidized NADPH---hemoprotein reductase] + H2O (R07746, EC 1.14.14.90). Catalysed by isoflavone/4'-methoxyisoflavone 2'-hydroxylase: 18774581, 18774650, 18773681, 18773715, 18774146, 18774496.
Biochanin A => 2'-Hydroxybiochanin A. Biochanin A + [Reduced NADPH---hemoprotein reductase] + Oxygen <=> 2'-Hydroxybiochanin A + [Oxidized NADPH---hemoprotein reductase] + H2O (R06561, EC 1.14.14.90). Catalysed by isoflavone/4'-methoxyisoflavone 2'-hydroxylase: 18774581, 18774650, 18773681, 18773715, 18774146, 18774496.
Genistein => 2'-Hydroxygenistein. Genistein + [Reduced NADPH---hemoprotein reductase] + Oxygen <=> 2'-Hydroxygenistein + [Oxidized NADPH---hemoprotein reductase] + H2O (R06607, EC 1.14.14.90). Catalysed by isoflavone/4'-methoxyisoflavone 2'-hydroxylase: 18774581, 18774650, 18773681, 18773715, 18774146, 18774496.
